# Aminoacyl-tRNA biosynthesis - Alysiella crassa
KEGG pathway acrs00970
Organism: Alysiella crassa (Prokaryotes > Bacteria > Betaproteobacteria > Alysiella)
Projected from a reference pathway through KEGG orthologs, so not all of it need apply to this organism.
Class: Genetic Information Processing > Translation

[Reactions]
* L-Tyrosine => L-Tyrosyl-tRNA(Tyr). ATP + L-Tyrosine + tRNA(Tyr) <=> AMP + Diphosphate + L-Tyrosyl-tRNA(Tyr) (R02918, EC 6.1.1.1). Catalysed by tyrosyl-tRNA synthetase: tyrS (LVJ80_01655).
* L-Arginine => L-Arginyl-tRNA(Arg). ATP + L-Arginine + tRNA(Arg) <=> AMP + Diphosphate + L-Arginyl-tRNA(Arg) (R03646, EC 6.1.1.19). Catalysed by arginyl-tRNA synthetase: argS (LVJ80_06485).
* L-Asparaginyl-tRNA(Asn) => L-Aspartyl-tRNA(Asn). L-Asparaginyl-tRNA(Asn) + L-Glutamate + Orthophosphate + ADP <=> L-Aspartyl-tRNA(Asn) + L-Glutamine + ATP + H2O (R04212, EC 6.3.5.6). Catalysed by aspartyl-tRNA(Asn)/glutamyl-tRNA(Gln) amidotransferase subunit A: gatA (LVJ80_07265); aspartyl-tRNA(Asn)/glutamyl-tRNA(Gln) amidotransferase subunit B: gatB (LVJ80_07610); aspartyl-tRNA(Asn)/glutamyl-tRNA(Gln) amidotransferase subunit C: gatC (LVJ80_07215).
* L-Cysteine => L-Cysteinyl-tRNA(Cys). ATP + L-Cysteine + tRNA(Cys) <=> AMP + Diphosphate + L-Cysteinyl-tRNA(Cys) (R03650, EC 6.1.1.16). Catalysed by cysteinyl-tRNA synthetase: cysS (LVJ80_06015).
* Glutaminyl-tRNA => L-Glutamyl-tRNA(Gln). Glutaminyl-tRNA + L-Glutamate + Orthophosphate + ADP <=> L-Glutamyl-tRNA(Gln) + L-Glutamine + ATP + H2O (R03905, EC 6.3.5.7). Catalysed by aspartyl-tRNA(Asn)/glutamyl-tRNA(Gln) amidotransferase subunit A: gatA; aspartyl-tRNA(Asn)/glutamyl-tRNA(Gln) amidotransferase subunit B: gatB; aspartyl-tRNA(Asn)/glutamyl-tRNA(Gln) amidotransferase subunit C: gatC.
* L-Histidine => L-Histidyl-tRNA(His). ATP + L-Histidine + tRNA(His) <=> AMP + Diphosphate + L-Histidyl-tRNA(His) (R03655, EC 6.1.1.21). Catalysed by histidyl-tRNA synthetase: hisS (LVJ80_08985).
* L-Isoleucine => L-Isoleucyl-tRNA(Ile). ATP + L-Isoleucine + tRNA(Ile) <=> AMP + Diphosphate + L-Isoleucyl-tRNA(Ile) (R03656, EC 6.1.1.5). Catalysed by isoleucyl-tRNA synthetase: ileS (LVJ80_01855).
* L-Lysine => L-Lysyl-tRNA. ATP + L-Lysine + tRNA(Lys) <=> AMP + Diphosphate + L-Lysyl-tRNA (R03658, EC 6.1.1.6). Catalysed by lysyl-tRNA synthetase, class II: lysS (LVJ80_11455).
* L-Methionine => L-Methionyl-tRNA. ATP + L-Methionine + tRNA(Met) <=> AMP + Diphosphate + L-Methionyl-tRNA (R03659, EC 6.1.1.10). Catalysed by methionyl-tRNA synthetase: metG (LVJ80_04795).
* L-Methionyl-tRNA + 10-Formyltetrahydrofolate <=> Tetrahydrofolate + N-Formylmethionyl-tRNA (R03940, EC 2.1.2.9). Catalysed by methionyl-tRNA formyltransferase: fmt (LVJ80_09340).
* L-Phenylalanine => L-Phenylalanyl-tRNA(Phe). ATP + L-Phenylalanine + tRNA(Phe) <=> AMP + Diphosphate + L-Phenylalanyl-tRNA(Phe) (R03660, EC 6.1.1.20). Catalysed by phenylalanyl-tRNA synthetase alpha chain: pheS (LVJ80_06215); phenylalanyl-tRNA synthetase beta chain: pheT (LVJ80_06185).
* L-Serine => L-Seryl-tRNA(Ser). ATP + L-Serine + tRNA(Ser) <=> AMP + Diphosphate + L-Seryl-tRNA(Ser) (R03662, EC 6.1.1.11). Catalysed by seryl-tRNA synthetase: serS (LVJ80_00920).
* L-Threonine => L-Threonyl-tRNA(Thr). ATP + L-Threonine + tRNA(Thr) <=> AMP + Diphosphate + L-Threonyl-tRNA(Thr) (R03663, EC 6.1.1.3). Catalysed by threonyl-tRNA synthetase: thrS (LVJ80_11240).
* L-Tryptophan => L-Tryptophanyl-tRNA(Trp). ATP + L-Tryptophan + tRNA(Trp) <=> AMP + Diphosphate + L-Tryptophanyl-tRNA(Trp) (R03664, EC 6.1.1.2). Catalysed by tryptophanyl-tRNA synthetase: trpS (LVJ80_08935).
* L-Aspartate => L-Aspartyl-tRNA(Asp). tRNA(Asp) + L-Aspartate + ATP <=> L-Aspartyl-tRNA(Asp) + Diphosphate + AMP (R05577, EC 6.1.1.12). Catalysed by aspartyl-tRNA synthetase: aspS (LVJ80_09050).
* L-Glutamate => L-Glutamyl-tRNA(Glu). tRNA(Glu) + L-Glutamate + ATP <=> L-Glutamyl-tRNA(Glu) + Diphosphate + AMP (R05578, EC 6.1.1.17). Catalysed by glutamyl-tRNA synthetase: gltX (LVJ80_11020).
* L-Serine => L-Seryl-tRNA(Sec). ATP + L-Serine + tRNA(Sec) <=> AMP + Diphosphate + L-Seryl-tRNA(Sec) (R08218, EC 6.1.1.11). Catalysed by seryl-tRNA synthetase: serS.

[Other genes on the map]
* LVJ80_08525: tRNA-Ala [K14218]
* LVJ80_01750: tRNA-Ala [K14218]
* LVJ80_02865: tRNA-Ala [K14218]
* LVJ80_04205: tRNA-Ala [K14218]
* LVJ80_04480: tRNA-Ala [K14218]
* LVJ80_14140: tRNA-Ala [K14218]
* LVJ80_14475: tRNA-Ala [K14218]
* LVJ80_11320: tRNA-Arg [K14219]
* LVJ80_14585: tRNA-Arg [K14219]
* LVJ80_02000: tRNA-Arg [K14219]
* LVJ80_00910: tRNA-Arg [K14219]
* LVJ80_10265: tRNA-Arg [K14219]
* LVJ80_03600: tRNA-Asn [K14220]
* LVJ80_04035: tRNA-Asn [K14220]
* LVJ80_13825: tRNA-Asp [K14221]
* LVJ80_13835: tRNA-Asp [K14221]
* LVJ80_00190: tRNA-Cys [K14222]
* LVJ80_13090: tRNA-Gln [K14223]
* LVJ80_13095: tRNA-Gln [K14223]
* LVJ80_01135: tRNA-Glu [K14224]
* LVJ80_11315: tRNA-Glu [K14224]
* LVJ80_14580: tRNA-Glu [K14224]
* LVJ80_02300: tRNA-Gly [K14225]
* LVJ80_00195: tRNA-Gly [K14225]
* LVJ80_00200: tRNA-Gly [K14225]
* LVJ80_00205: tRNA-Gly [K14225]
* LVJ80_02195: tRNA-Gly [K14225]
* LVJ80_00905: tRNA-His [K14226]
* LVJ80_01755: tRNA-Ile [K14227]
* LVJ80_02860: tRNA-Ile [K14227]
* LVJ80_04200: tRNA-Ile [K14227]
* LVJ80_04475: tRNA-Ile [K14227]
* LVJ80_14145: tRNA-Ile [K14227]
* LVJ80_14480: tRNA-Ile [K14227]
* LVJ80_00180: tRNA-Leu [K14228]
* LVJ80_03920: tRNA-Leu [K14228]
* LVJ80_12900: tRNA-Leu [K14228]
* LVJ80_04985: tRNA-Leu [K14228]
* LVJ80_04000: tRNA-Leu [K14228]
* LVJ80_04065: tRNA-Leu [K14228]
* LVJ80_01555: tRNA-Lys [K14229]
* LVJ80_02965: tRNA-Lys [K14229]
* LVJ80_01185: tRNA-Met [K14230]
* LVJ80_03230: tRNA-Met [K14230]
* LVJ80_06270: tRNA-Ile [K14230]
* LVJ80_08530: tRNA-Met [K14230]
* LVJ80_00495: tRNA-Phe [K14231]
* LVJ80_04270: tRNA-Phe [K14231]
* LVJ80_00915: tRNA-Pro [K14232]
* LVJ80_01605: tRNA-Pro [K14232]
* LVJ80_06400: tRNA-Pro [K14232]
* LVJ80_03130: tRNA-Ser [K14233]
* LVJ80_02850: tRNA-Ser [K14233]
* LVJ80_03525: tRNA-Ser [K14233]
* LVJ80_08700: tRNA-Thr [K14234]
* LVJ80_08705: tRNA-Thr [K14234]
* LVJ80_11060: tRNA-Thr [K14234]
* LVJ80_02200: tRNA-Thr [K14234]
* LVJ80_02210: tRNA-Trp [K14235]
* LVJ80_02190: tRNA-Tyr [K14236]
* LVJ80_03555: tRNA-Val [K14237]
* LVJ80_13830: tRNA-Val [K14237]
* LVJ80_13840: tRNA-Val [K14237]
